Organism: Adonisia turfae CCMR0081. Proteins placed by automatic annotation (unreviewed entries).

Member: cytochrome-c oxidase (EC 7.1.1.9). Genes: ctaD (DXZ20_02160, A0A6M0RE22)
  4 Fe(II)-[cytochrome c] + O2 + 8 H(+)(in) = 4 Fe(III)-[cytochrome c] + 2 H2O + 4 H(+)(out) [RHEA:11436]

Pathway: oxidative phosphorylation (energy metabolism) in Adonisia turfae CCMR0081.
